Pathway: Basal transcription factors - Phyllostomus hastatus (greater spear-nosed bat)
KEGG pathway phas03022
Organism: Phyllostomus hastatus (greater spear-nosed bat) (Eukaryotes > Animals > Mammals > Chiroptera)
The steps and any description are KEGG's general ones. This genome's genes are matched to them by orthology.
Class: Genetic Information Processing > Transcription

Genes
* TAF13 (123804458): transcription initiation factor TFIID subunit 13 [K03127]
* TAF7L (123805055): transcription initiation factor TFIID subunit 7-like [K03132]
* TAF6 (123806250): transcription initiation factor TFIID subunit 6 [K03131]
* 123806256: general transcription factor II-I isoform X1 [K03121]
* GTF2E2 (123807516): transcription initiation factor IIE subunit beta [K03137]
* GTF2A1 (123808136): transcription initiation factor IIA subunit 1 [K03122]
* MNAT1 (123808246): CDK-activating kinase assembly factor MAT1 [K10842]
* TBPL2 (123808750): TATA box-binding protein-like 2 [K03120]
* GTF2A2 (123808823): transcription initiation factor IIA subunit 2 isoform X1 [K03123]
* TAF7 (123808872): transcription initiation factor TFIID subunit 7 [K03132]
* GTF2H1 (123809994): general transcription factor IIH subunit 1 [K03141]
* GTF2H4 (123810331): general transcription factor IIH subunit 4 [K03144]
* ERCC3 (123810360): general transcription and DNA repair factor IIH helicase subunit XPB isoform X1 [K10843; EC 5.6.2.4]
* GTF2A1L (123811872): TFIIA-alpha and beta-like factor isoform X1 [K03122]
* GTF2F1 (123814190): general transcription factor IIF subunit 1 isoform X1 [K03138]
* TAF4 (123815258): transcription initiation factor TFIID subunit 4 [K03129]
* TAF11 (123816345): transcription initiation factor TFIID subunit 11 isoform X1 [K03135]
* GTF2B (123816460): transcription initiation factor IIB isoform X1 [K03124]
* TAF15 (123817148): TATA-binding protein-associated factor 2N isoform X1 [K14651]
* GTF2F2 (123818899): general transcription factor IIF subunit 2 [K03139; EC 5.6.2.-]
* TAF10 (123819216): transcription initiation factor TFIID subunit 10 [K03134]
* TBP (123821521): TATA-box-binding protein [K03120]
* TBPL1 (123821542): TATA box-binding protein-like 1 [K03120]
* GTF2H5 (123821724): general transcription factor IIH subunit 5 [K10845]
* TAF8 (123821917): transcription initiation factor TFIID subunit 8 isoform X1 [K14649]
* ERCC2 (123822942): general transcription and DNA repair factor IIH helicase subunit XPD [K10844; EC 5.6.2.3]
* GTF2H3 (123823100): general transcription factor IIH subunit 3 isoform X1 [K03143]
* TAF1 (123824237): transcription initiation factor TFIID subunit 1 isoform X1 [K03125; EC 2.3.1.48, 2.7.11.1]
* TAF9B (123824373): transcription initiation factor TFIID subunit 9B [K03133]
* 123824564: transcription initiation factor TFIID subunit 11 [K03135]
* TAF9 (123824588): transcription initiation factor TFIID subunit 9 [K14535]
* CCNH (123824871): cyclin-H isoform X1 [K06634]
* 123824895: general transcription factor IIH subunit 2 [K03142]
* CDK7 (123824973): cyclin-dependent kinase 7 isoform X1 [K02202; EC 2.7.11.22, 2.7.11.23]
* TAF4B (123826103): transcription initiation factor TFIID subunit 4B isoform X1 [K03129]
* GTF2E1 (123827515): general transcription factor IIE subunit 1 [K03136]
* TAF5 (123828888): transcription initiation factor TFIID subunit 5 [K03130]
* TAF6L (123829481): TAF6-like RNA polymerase II p300/CBP-associated factor-associated factor 65 kDa subunit 6L [K03131]
* TAF3 (123831254): transcription initiation factor TFIID subunit 3 [K14650]
* TAF12 (123831888): transcription initiation factor TFIID subunit 12 isoform X1 [K03126]
* TAF5L (123832043): TAF5-like RNA polymerase II p300/CBP-associated factor-associated factor 65 kDa subunit 5L [K03130]
* TAF2 (123833203): transcription initiation factor TFIID subunit 2 isoform X1 [K03128]

Related pathways
* RNA polymerase; Nucleotide excision repair
